# Cell wall organisation > cell wall proteins > hydroxyproline-rich glycoprotein activities > arabinogalactan-protein activities > Fasciclin-type arabinogalactan protein (FLA)

Organism: Lolium perenne
Source: MapMan bin assignment (PLAZA 5.0)

Genes assigned to this bin (19):
- V3.Lp_chr5_0G15286
- V3.Lp_chr1_0G4462
- V3.Lp_chr2_0G13800
- V3.Lp_chr2_0G19548
- V3.Lp_chr4_0G4136
- V3.Lp_chr5_0G16004
- V3.Lp_chr2_0G15672
- V3.Lp_chr7_0.1G3570
- V3.Lp_chr3_0G14494
- V3.Lp_chr2_0G11766
- V3.Lp_chr3_0G10708
- V3.Lp_chr3_0G2418
- V3.Lp_chr5_0G10242
- V3.Lp_chr4_0G27396
- V3.Lp_chr7_0.1G4888
- V3.Lp_chr2_0G19426
- V3.Lp_chr6_0G14864
- V3.Lp_chr1_0G15042
- V3.Lp_chr2_0G15674

Identifier: 21.4.1.1.3
Parent bin: Cell wall organisation > cell wall proteins > hydroxyproline-rich glycoprotein activities > arabinogalactan-protein activities
